Gut microbiome atlas model msp_1718: Cysteine and methionine metabolism
Organism: unclassified Blautia (metagenomic species pangenome msp_1718)
23 reactions.
The model file names no subsystems; reactions are grouped by the subsystem or pathway that their identifiers have in BiGG, VMH, KEGG or MetaCyc, so a group may be only a fragment of its pathway.

reaction | equation | compartment | EC | gene rule | PMID
serine O-acetyltransferase | Acetyl-CoA + L-Serine → CoA + O-Acetyl-L-serine | cytosol | 2.3.1.30 | - | -
O3-Acetyl-L-serine acetate-lyase (adding hydrogen sulfide) | H2S + O-Acetyl-L-serine → Acetate + H+ + L-Cysteine | cytosol | 2.5.1.47, 2.5.1.65, 4.2.99.8 | - | -
O-Acetyl-L-homoserine succinate-lyase (adding cysteine) | L-Cysteine + O-Acetyl-L-homoserine ⇌ Acetate + Cystathionine | cytosol | 2.5.1.49, 4.2.99.9 | - | -
L-Cysteine L-homocysteine-lyase (deaminating) | H2O + L-Cysteine → NH3 + Pyruvate + H2S | cytosol | 4.1.99.1, 4.4.1.1, 4.4.1.8 | - | -
L-Cystine Lysteine-lyase (deaminating) | H2O + L-Cystine ⇌ NH3 + Pyruvate + Thiocysteine | cytosol | 4.4.1.1, 4.4.1.8 | - | -
O-Acetyl-L-homoserine acetate-lyase (adding methanethiol) | H2S + O-Acetyl-L-homoserine → Acetate + H+ + Homocysteine | cytosol | 2.5.1.49, 4.2.99.8, 4.2.99.10 | - | -
5-Methyltetrahydrofolate:L-homocysteine S-methyltransferase | 5-Methyltetrahydrofolate + Homocysteine → L-Methionine + Tetrahydrofolate | cytosol | 2.1.1.13, 2.1.1.14 | - | -
ATP:L-methione S-adenosyltransferase | H2O + ATP + L-Methionine ⇌ Phosphate + PPi + S-Adenosyl-L-methionine | cytosol | 2.5.1.6 | - | -
S-Adenosyl-L-methionine:DNA (cytosine-5-)-methyltransferase | S-Adenosyl-L-methionine + DNA cytosine → S-Adenosyl-homocysteine + H+ + DNA 5-methylcytosine | cytosol | 2.1.1.37 | - | -
S-Adenosyl-L-homocysteine homocysteinylribohydrolase | H2O + S-Adenosyl-homocysteine ⇌ Adenine + S-Ribosylhomocysteine | cytosol | 3.2.2.9 | - | -
Methylthioadenosine methylthioribohydrolase | H2O + 5-Methylthioadenosine ⇌ Adenine + 5-Methylthio-D-ribose | cytosol | 3.2.2.16, 3.2.2.9 | - | -
L-Methionine methanethiol-lyase (deaminating) | H2O + L-Methionine ⇌ NH3 + 2-Oxobutyrate + MTTL | cytosol | 4.4.1.11 | - | -
O-Succinyl-L-homoserine succinate-lyase (adding cysteine) | H2S + O-Succinyl-L-homoserine → Succinate + H+ + Homocysteine | cytosol | 2.5.1.48, 4.2.99.9, 2.5.1.- | - | -
L-Cysteine:2-oxoglutarate aminotransferase | 2-Oxoglutarate + L-Cysteine ⇌ L-Glutamate + Mercaptopyruvate | cytosol | 2.6.1.3, 2.6.1.1 | - | -
L-Cysteate:2-oxoglutarate aminotransferase | 2-Oxoglutarate + L-Cysteate ⇌ L-Glutamate + 3-Sulfopyruvate | cytosol | 2.6.1.1 | - | -
3-Sulfino-L-alanine:2-oxoglutarate aminotransferase | L-Glutamate + 3-Sulfinopyruvate → 2-Oxoglutarate + 3-Sulfinoalanine | cytosol | 2.6.1.1 | - | -
(R)-2-hydroxyacid:NAD+ oxidoreductase | NADH + H+ + 3-Sulfopyruvate → NAD + (2R)-3-Sulfolactate | cytosol | 1.1.1.272 | - | -
L-Serine hydro-lyase (deaminating) | L-Serine ⇌ H2O + Dehydroalanine | cytosol | 4.3.1.17 | - | -
Acetyl-CoA:L-homoserine O-acetyltransferase | Acetyl-CoA + L-Homoserine → CoA + O-Acetyl-L-homoserine | cytosol | 2.3.1.31 | - | -
O-Acetyl-L-homoserine acetate-lyase (adding methanethiol) | H2S2O3 + O-Acetyl-L-homoserine + trdrd → Acetate + Sulfite + Homocysteine + trdox | cytosol | 2.5.1.49 | - | -
Succinyl-CoA:L-homoserine O-succinyltransferase | Succinyl-CoA + L-Homoserine → CoA + O-Succinyl-L-homoserine | cytosol | 2.3.1.46 | - | -
O-Succinyl-L-homoserine succinate-lyase (adding cysteine) | H2O + O-Succinyl-L-homoserine → NH3 + Succinate + H+ + 2-Oxobutyrate | cytosol | 2.5.1.48, 4.2.99.9 | - | -
D-Cysteine sulfide-lyase (deaminating) | H2O + D-Cysteine → NH3 + Pyruvate + H2S | cytosol | 4.4.1.15 | - | -